N-acetylmuramate degradation in Natronincola peptidivorans

Class: Amino-sugar metabolism. Proteins placed by automatic annotation (unreviewed entries).

Member: N-acetylmuramic acid 6-phosphate etherase (EC 4.2.1.126). Genes: murQ (SAMN05660297_01054, A0A1I0ARW9)
  N-acetyl-D-muramate 6-phosphate + H2O = N-acetyl-D-glucosamine 6-phosphate + (R)-lactate [RHEA:26410]
